One subsystem of Gut microbiome atlas model msp_0121, a genome-scale metabolic model of Oscillibacter sp. CAG:241 62 21 (metagenomic species pangenome msp_0121): 26 reactions.
The model file names no subsystems; reactions are grouped by the subsystem or pathway that their identifiers have in BiGG, VMH, KEGG or MetaCyc, so a group may be only a fragment of its pathway.

- Acetyl-CoA + L-Serine → CoA + O-Acetyl-L-serine in the cytosol. serine O-acetyltransferase (EC 2.3.1.30), no gene assigned.
- H2S + O-Acetyl-L-serine → Acetate + H+ + L-Cysteine in the cytosol. O3-Acetyl-L-serine acetate-lyase (adding hydrogen sulfide) (EC 2.5.1.47, 2.5.1.65, 4.2.99.8), no gene assigned.
- L-Cysteine + O-Acetyl-L-homoserine ⇌ Acetate + Cystathionine in the cytosol. O-Acetyl-L-homoserine succinate-lyase (adding cysteine) (EC 2.5.1.49, 4.2.99.9), no gene assigned.
- H2O + L-Cysteine → NH3 + Pyruvate + H2S in the cytosol. L-Cysteine L-homocysteine-lyase (deaminating) (EC 4.1.99.1, 4.4.1.1, 4.4.1.8), no gene assigned.
- H2O + L-Cystine ⇌ NH3 + Pyruvate + Thiocysteine in the cytosol. L-Cystine Lysteine-lyase (deaminating) (EC 4.4.1.1, 4.4.1.8), no gene assigned.
- H2S + O-Acetyl-L-homoserine → Acetate + H+ + Homocysteine in the cytosol. O-Acetyl-L-homoserine acetate-lyase (adding methanethiol) (EC 2.5.1.49, 4.2.99.8, 4.2.99.10), no gene assigned.
- 5-Methyltetrahydrofolate + Homocysteine → L-Methionine + Tetrahydrofolate in the cytosol. 5-Methyltetrahydrofolate:L-homocysteine S-methyltransferase (EC 2.1.1.13, 2.1.1.14), no gene assigned.
- H2O + ATP + L-Methionine ⇌ Phosphate + PPi + S-Adenosyl-L-methionine in the cytosol. ATP:L-methione S-adenosyltransferase (EC 2.5.1.6), no gene assigned.
- S-Adenosyl-L-methionine + DNA cytosine → S-Adenosyl-homocysteine + H+ + DNA 5-methylcytosine in the cytosol. S-Adenosyl-L-methionine:DNA (cytosine-5-)-methyltransferase (EC 2.1.1.37), no gene assigned.
- H2O + S-Adenosyl-homocysteine ⇌ Adenine + S-Ribosylhomocysteine in the cytosol. S-Adenosyl-L-homocysteine homocysteinylribohydrolase (EC 3.2.2.9), no gene assigned.
- H2O + 5-Methylthioadenosine ⇌ Adenine + 5-Methylthio-D-ribose in the cytosol. Methylthioadenosine methylthioribohydrolase (EC 3.2.2.16, 3.2.2.9), no gene assigned.
- H2O + L-Methionine ⇌ NH3 + 2-Oxobutyrate + MTTL in the cytosol. L-Methionine methanethiol-lyase (deaminating) (EC 4.4.1.11), no gene assigned.
- L-Glutamate + 4-methylthio 2-oxobutyrate ⇌ 2-Oxoglutarate + L-Methionine in the cytosol. 2-keto-4-methylthiobutyrate transamination (EC 2.6.1.5, 2.6.1.57), no gene assigned.
- 2-Oxoglutarate + L-Cysteine ⇌ L-Glutamate + Mercaptopyruvate in the cytosol. L-Cysteine:2-oxoglutarate aminotransferase (EC 2.6.1.3, 2.6.1.1), no gene assigned.
- 2-Oxoglutarate + L-Cysteate ⇌ L-Glutamate + 3-Sulfopyruvate in the cytosol. L-Cysteate:2-oxoglutarate aminotransferase (EC 2.6.1.1), no gene assigned.
- L-Glutamate + 3-Sulfinopyruvate → 2-Oxoglutarate + 3-Sulfinoalanine in the cytosol. 3-Sulfino-L-alanine:2-oxoglutarate aminotransferase (EC 2.6.1.1), no gene assigned.
- 5-Methyltetrahydropteroyltri-L-glutamate + Homocysteine → L-Methionine + Tetrahydropteroyltri-L-glutamate in the cytosol. 5-Methyltetrahydropteroyltri-L-glutamate:L-homocysteine (EC 2.1.1.14), no gene assigned.
- H2S + O-Succinyl-L-homoserine → Succinate + H+ + Homocysteine in the cytosol. O-Succinyl-L-homoserine succinate-lyase (adding cysteine) (EC 2.5.1.48, 4.2.99.9, 2.5.1.-), no gene assigned.
- O2 + L-Cysteine → H+ + 3-Sulfinoalanine in the cytosol. L-Cysteine:oxygen oxidoreductase (EC 1.13.11.20), no gene assigned.
- L-Serine ⇌ H2O + Dehydroalanine in the cytosol. L-Serine hydro-lyase (deaminating) (EC 4.3.1.17), no gene assigned.
- H2O + O-Succinyl-L-homoserine → NH3 + Succinate + H+ + 2-Oxobutyrate in the cytosol. O-Succinyl-L-homoserine succinate-lyase (adding cysteine) (EC 2.5.1.48, 4.2.99.9), no gene assigned.
- Putrescine + S-Adenosylmethioninamine → H+ + 5-Methylthioadenosine + Spermidine in the cytosol. S-Adenosylmethioninamine:putrescine 3-aminopropyltransferase (EC 2.5.1.16), no gene assigned.
- Spermidine + S-Adenosylmethioninamine → H+ + 5-Methylthioadenosine + Spermine in the cytosol. S-Adenosylmethioninamine:putrescine 3-aminopropyltransferase (EC 2.5.1.16, 2.5.1.22), no gene assigned.
- 2,3-diketo5-methylthio-1-phosphopentane ⇌ H+ + 2-Hydroxy-3-keto-5-methylthiopentenyl-1-phosphate in the cytosol. 2,3-diketo-5-methylthiopentyl-1-phosphate enolase (EC 3.1.3.77), no gene assigned.
- H2S2O3 + O-Acetyl-L-homoserine + trdrd → Acetate + Sulfite + Homocysteine + trdox in the cytosol. O-Acetyl-L-homoserine acetate-lyase (adding methanethiol) (EC 2.5.1.49), no gene assigned.
- H2O + L-Cysteate → NH3 + Pyruvate + Sulfite in the cytosol. L-cysteate bisulfite-lyase (deaminating) (EC 4.4.1.25), no gene assigned.

Subsystem: Cysteine and methionine metabolism